Organism: Oceanisphaera avium. Proteins placed by automatic annotation (unreviewed entries).

Sub-pathway: acetyl-CoA from acetate
Step 1 of 2: acetate kinase (EC 2.7.2.1). Genes: ackA (CBP12_06860, A0A1Y0CYD2)
  acetate + ATP = acetyl phosphate + ADP [RHEA:11352]
Step 2 of 2: phosphate acetyltransferase (EC 2.3.1.8). Genes: CBP12_06865 (A0A1Y0CYC6)
  acetyl-CoA + phosphate = acetyl phosphate + CoA [RHEA:19521]

Pathway: acetyl-CoA biosynthesis (metabolic intermediate biosynthesis) in Oceanisphaera avium.
